One subsystem of EMBL GEMs Planktotalea frisia SH6 1, a genome-scale metabolic model of Planktotalea frisia SH6 1: 7 reactions and 8 genes.
The model file names no subsystems; reactions are grouped by the subsystem or pathway that their identifiers have in BiGG, VMH, KEGG or MetaCyc, so a group may be only a fragment of its pathway.

1. Allantoinase, EC 3.5.2.5
   Allantoin + H2O → Allantoate + H+  (cytosol)
   Genes: puuE

2. Cyanate aminohydrolase, EC 4.2.1.104
   Cyanate + 3 H+ + Bicarbonate → 2 CO2 + Ammonium  (cytosol)
   Genes: WP_050763715.1

3. L-glutamate ferredoxin oxidoreductase, EC 1.4.7.1
   2-Oxoglutarate + L-Glutamine + 2 H+ + 2 Reduced ferredoxin → 2 L-Glutamate + 2 Oxidized ferredoxin  (cytosol)
   Genes: gltB

4. GLYCL 2, EC 2.1.2.10
   CO2 + 5,10-Methylenetetrahydrofolate + NADH + Ammonium → Glycine + NAD+ + 5,6,7,8-Tetrahydrofolate  (cytosol)
   Genes: gcvT or PFRI_RS07195 or PFRI_RS09725

5. Carboxylic acid dissociation
   CO2 + H2O ⇌ Carbonic acid  (cytosol)
   Genes: PFRI_RS13330

6. Nitrite Reductase (Menaquinole-8, periplasm)
   3 Menaquinol 8 [cytosol] + 2 H+ [periplasm] + Nitrite [periplasm] → 3 Menaquinone 8 [cytosol] + 2 H2O [periplasm] + Ammonium [periplasm]

7. Ureidoglycolate hydrolase, EC 3.5.3.19
   2 H+ + H2O + (-)-Ureidoglycolate → CO2 + Glyoxylate + 2 Ammonium  (cytosol)
   Genes: PFRI_RS14695

Subsystem: Nitrogen metabolism